MapMan bin: RNA processing > RNA modification > N6-threonylcarbamoylation > KEOPS/EKC threonylcarbamoyl-AMP synthase complex > component BUD32
Species: Calamus simplicifolius
Database: MapMan bin assignment (PLAZA 5.0)
Identifier: 16.5.2.2.2
Parent bin: RNA processing > RNA modification > N6-threonylcarbamoylation > KEOPS/EKC threonylcarbamoyl-AMP synthase complex

Genes assigned to this bin (2):
- CALSI_Maker00023758
- CALSI_Maker00009850
